A KEGG organism pathway
Organism: Nicotiana attenuata (coyote tobacco) (Eukaryotes > Plants > Eudicots > Nightshade family)
Derived from the reference map by orthology, which does not show that the pathway is active here.

## Reaction sequence 1
Step 1: Pantothenate => D-4'-Phosphopantothenate. ATP + Pantothenate <=> ADP + D-4'-Phosphopantothenate (R03018, EC 2.7.1.33). Catalysed by type II pantothenate kinase: 109220429, 109223170.
Step 2: D-4'-Phosphopantothenate => (R)-4'-Phosphopantothenoyl-L-cysteine. ATP + D-4'-Phosphopantothenate + L-Cysteine <=> AMP + Diphosphate + (R)-4'-Phosphopantothenoyl-L-cysteine (R04230, EC 6.3.2.51). Catalysed by phosphopantothenate---cysteine ligase (ATP): 109216702, 109236957.
Step 3: (R)-4'-Phosphopantothenoyl-L-cysteine => Pantetheine 4'-phosphate. (R)-4'-Phosphopantothenoyl-L-cysteine <=> Pantetheine 4'-phosphate + CO2 (R03269, EC 4.1.1.36). Catalysed by phosphopantothenoylcysteine decarboxylase: 109221356, 109241836.
Step 4: Pantetheine 4'-phosphate <=> Dephospho-CoA. ATP + Pantetheine 4'-phosphate <=> Diphosphate + Dephospho-CoA (R03035, EC 2.7.7.3). Catalysed by pantetheine-phosphate adenylyltransferase: 109242461.
Step 5: Dephospho-CoA => CoA. ATP + Dephospho-CoA <=> ADP + CoA (R00130, EC 2.7.1.24). Catalysed by dephospho-CoA kinase: 109214009.

## Reaction sequence 2
Step 1: Uracil <=> 5,6-Dihydrouracil. 5,6-Dihydrouracil + NADP+ <=> Uracil + NADPH + H+ (R00978, EC 1.3.1.2). Catalysed by dihydropyrimidine dehydrogenase (NADP+): 109231263.
Step 2: 5,6-Dihydrouracil => 3-Ureidopropionate. 5,6-Dihydrouracil + H2O <=> 3-Ureidopropionate (R02269, EC 3.5.2.2). Catalysed by dihydropyrimidinase: 109233033.
Step 3: 3-Ureidopropionate => beta-Alanine. 3-Ureidopropionate + H2O <=> beta-Alanine + CO2 + Ammonia (R00905, EC 3.5.1.6). Catalysed by beta-ureidopropionase: 109234081.
Step 4: New starting compound: Thymine => (R)-5,6-Dihydrothymine. (R)-5,6-Dihydrothymine + NADP+ <=> Thymine + NADPH + H+ (R01415, EC 1.3.1.2). Catalysed by dihydropyrimidine dehydrogenase (NADP+): 109231263.
Step 5: (R)-5,6-Dihydrothymine => (R)-3-Ureidoisobutyrate. (R)-5,6-Dihydrothymine + H2O <=> (R)-3-Ureidoisobutyrate (R03055, EC 3.5.2.2). Catalysed by dihydropyrimidinase: 109233033.
Step 6: (R)-3-Ureidoisobutyrate => (R)-3-Amino-2-methylpropanoate. (R)-3-Ureidoisobutyrate + H2O <=> (R)-3-Amino-2-methylpropanoate + CO2 + Ammonia (R04666, EC 3.5.1.6). Catalysed by beta-ureidopropionase: 109234081.

## Reaction sequence 3 (genes listed for only part of it)
Step 1: 3-Methyl-2-oxobutanoic acid => 2-Dehydropantoate. 5,10-Methylenetetrahydrofolate + 3-Methyl-2-oxobutanoic acid + H2O <=> Tetrahydrofolate + 2-Dehydropantoate (R01226, EC 2.1.2.11). Catalysed by 3-methyl-2-oxobutanoate hydroxymethyltransferase: 109239192.
Step 2: 2-Dehydropantoate <=> (R)-Pantoate. Reaction R02472. No gene is listed for this step.
Step 3: New starting compound: Spermine => 3-Aminopropanal. Spermine + Oxygen + H2O <=> Spermidine + 3-Aminopropanal + Hydrogen peroxide (R09076, EC 1.5.3.17). Catalysed by polyamine oxidase: 109240600, 109243515, 109228574, 109226965.
Step 4: 3-Aminopropanal => beta-Alanine. 3-Aminopropanal + NAD+ + H2O <=> beta-Alanine + NADH + H+ (R00904, EC 1.2.1.3). Catalysed by aldehyde dehydrogenase (NAD+): 109227124, 109235412, 109226769, 109240285, 109242120.
Step 5: (R)-Pantoate + beta-Alanine => Pantothenate. ATP + (R)-Pantoate + beta-Alanine <=> AMP + Diphosphate + Pantothenate (R02473, EC 6.3.2.1). Catalysed by pantoate--beta-alanine ligase: 109210831.

## Further reactions
- L-Valine <=> 3-Methyl-2-oxobutanoic acid. L-Valine + 2-Oxoglutarate <=> 3-Methyl-2-oxobutanoic acid + L-Glutamate (R01214, EC 2.6.1.42). Catalysed by branched-chain amino acid aminotransferase: 109244694, 109211373, 109233330, 109239465, 109228853, 109219791, 109207780.
- Pantetheine 4'-phosphate <=> Dephospho-CoA. Dephospho-CoA + H2O <=> Pantetheine 4'-phosphate + AMP (R03036, EC 3.6.1.9). Catalysed by ectonucleotide pyrophosphatase/phosphodiesterase family member 1/3: 109228497.
- CoA + Apo-[acyl-carrier protein] => Acyl-carrier protein + Adenosine 3',5'-bisphosphate. CoA + Apo-[acyl-carrier protein] <=> Adenosine 3',5'-bisphosphate + Acyl-carrier protein (R01625, EC 2.7.8.-). Catalysed by 4'-phosphopantetheinyl transferase: 109229752, 109234158, 109212138.
- Pyruvate => (S)-2-Acetolactate. (S)-2-Acetolactate + CO2 <=> 2 Pyruvate (R00226, EC 2.2.1.6). Catalysed by acetolactate synthase I/II/III large subunit: 109227063, 109206158; acetolactate synthase I/III small subunit: 109239396, 109226816.
- (S)-2-Acetolactate => (R)-2,3-Dihydroxy-3-methylbutanoate. (R)-2,3-Dihydroxy-3-methylbutanoate + NADP+ <=> (S)-2-Acetolactate + NADPH + H+ (R04439, EC 1.1.1.86). Catalysed by ketol-acid reductoisomerase: 109229531, 109213206.
- (R)-2,3-Dihydroxy-3-methylbutanoate => 3-Methyl-2-oxobutanoic acid. (R)-2,3-Dihydroxy-3-methylbutanoate <=> 3-Methyl-2-oxobutanoic acid + H2O (R04441, EC 4.2.1.9). Catalysed by dihydroxy-acid dehydratase: 109229054.
- Pantetheine => Pantetheine 4'-phosphate. ATP + Pantetheine <=> ADP + Pantetheine 4'-phosphate (R02971, EC 2.7.1.33). Catalysed by type II pantothenate kinase: 109220429, 109223170.
- N-((R)-Pantothenoyl)-L-cysteine => (R)-4'-Phosphopantothenoyl-L-cysteine. ATP + N-((R)-Pantothenoyl)-L-cysteine <=> ADP + (R)-4'-Phosphopantothenoyl-L-cysteine (R04391, EC 2.7.1.33). Catalysed by type II pantothenate kinase: 109220429, 109223170.

## Compounds on the reference map, across all species
CoA; Pyruvate; L-Aspartate; Adenosine 3',5'-bisphosphate; L-Cysteine; beta-Alanine; Uracil; 3-Methyl-2-oxobutanoic acid; L-Valine; Acyl-carrier protein; 5,6-Dihydrouracil; (R)-Pantoate; Spermine; Pantetheine; Pantothenate; Dephospho-CoA; 2-Dehydropantoate; (R)-4-Dehydropantoate; (R)-3,3-Dimethylmalate; Pantetheine 4'-phosphate; 3-Ureidopropionate; D-4'-Phosphopantothenate; Apo-[acyl-carrier protein]; N-((R)-Pantothenoyl)-L-cysteine; (R)-2,3-Dihydroxy-3-methylbutanoate; (R)-4'-Phosphopantothenoyl-L-cysteine; 3-Aminopropanal; Pantothenol; (S)-2-Acetolactate; (R)-4-Phosphopantoate

Name of this pathway: Pantothenate and CoA biosynthesis - Nicotiana attenuata (coyote tobacco)
KEGG pathway nau00770
Class: Metabolism > Metabolism of cofactors and vitamins

## Modules complete in this genome
- Valine/isoleucine biosynthesis, pyruvate => valine / 2-oxobutanoate => isoleucine (M00019)
- Pyrimidine degradation, uracil => beta-alanine, thymine => 3-aminoisobutanoate (M00046)
- Coenzyme A biosynthesis, pantothenate => CoA (M00120)

## Related pathways
- Glycolysis / Gluconeogenesis; Pyrimidine metabolism; Alanine, aspartate and glutamate metabolism; Cysteine and methionine metabolism; Arginine and proline metabolism; beta-Alanine metabolism; Propanoate metabolism
